Type VIII secretion system in Shigella flexneri 2a 301

Genome GCF_000006925.2 (Gammaproteobacteria); 3 of 4 orthologous groups present.

- CsgA, Curli fimbriae curlin subunit, CsgA/CsgB family (COG6058): SF1035 (NP_706951.2, 151 aa)
- CsgC, Type VIII secretion (curli biogenesis) periplasmic factor CsgC (COG6059): SF1039 (NP_706954.2, 110 aa)
- CsgE, Type VIII secretion (curli biogenesis) periplasmic component CsgE (COG6060): SF1033 (NP_706949.1, 129 aa)
Not found in this genome: CsgF (COG6061)
